D-ribose degradation in Pseudomonas lini

Class: Carbohydrate metabolism. Proteins placed by automatic annotation (unreviewed entries).

Sub-pathway: D-ribose 5-phosphate from beta-D-ribopyranose
Step 1 of 2: D-ribose pyranase (EC 5.4.99.62). Genes: rbsD (SAMN04490191_5027, A0A0J6HGL0)
  beta-D-ribopyranose = beta-D-ribofuranose [RHEA:25432]
Step 2 of 2: ribokinase (EC 2.7.1.15). Genes: rbsK (SAMN04490191_5028, A0A0J6HI07)
  D-ribose + ATP = D-ribose 5-phosphate + ADP + H(+) [RHEA:13697]
